One subsystem of Path2Models BMID000000141856, a genome-scale metabolic model of Brachypodium distachyon: 14 reactions and 31 genes.
The model assigns no subsystems; reactions are grouped by the KEGG pathway of their KEGG reaction, so a group may be only a fragment of its pathway. Arrows are two-way because the pipeline did not curate directions.

1. L-tyrosine:2-oxoglutarate aminotransferase, EC 2.6.1.1, 2.6.1.5, 2.6.1.57, 2.6.1.9
   2-oxoglutarate + L-tyrosine zwitterion <-> 3-(4-hydroxyphenyl)pyruvate + L-glutamate  (intracellular)
   Genes: LOC100822209 or LOC100825535 or LOC100828620 or LOC100831451 or LOC100841166 or LOC100824909 or LOC100826634 or LOC100830498 or LOC100831644 or LOC100833284 or LOC100840215 or LOC100827679

2. 4-Hydroxyphenylpyruvate:oxygen oxidoreductase (hydroxylating,decarboxylating), EC 1.13.11.27
   CO(2) + homogentisate <-> 3-(4-hydroxyphenyl)pyruvate + dioxygen  (intracellular)
   Genes: LOC100824928 or LOC100841334

3. L-Tyrosine:oxygen oxidoreductase (deaminating), EC 1.4.3.2
   H(+) + H2O + dioxygen + L-tyrosine zwitterion <-> H(+) + NH4(+) + 3-(4-hydroxyphenyl)pyruvate + hydrogen peroxide  (intracellular)
   Genes: LOC100822209 or LOC100824909 or LOC100825535 or LOC100826634 or LOC100827679 or LOC100828620 or LOC100831451 or LOC100831644 or LOC100833284 or LOC100841166

4. L-tyrosine:pyruvate aminotransferase, EC 2.6.1.58
   pyruvate + L-tyrosine zwitterion <-> 3-(4-hydroxyphenyl)pyruvate + L-alanine zwitterion  (intracellular)
   Genes: LOC100822209 or LOC100824909 or LOC100825535 or LOC100826634 or LOC100827679 or LOC100828620 or LOC100831451 or LOC100831644 or LOC100833284 or LOC100841166

5. Tyramine:oxygen oxidoreductase(deaminating)(flavin-containing), EC 1.4.3.21, 1.4.3.22, 1.4.3.4, 1.4.3.6, 1.4.9.2
   H2O + dioxygen + tyramine <-> NH4(+) + hydrogen peroxide + (4-hydroxyphenyl)acetaldehyde  (intracellular)
   Genes: LOC100837848

6. 4-(2-Aminoethyl)-1,2-benzenediol:oxygen oxidoreductase(deaminating)(flavin-containing), EC 1.4.3.21, 1.4.3.4, 1.4.3.6, 1.4.9.2
   H2O + dopamine + dioxygen <-> 3,4-dihydroxyphenylacetaldehyde + NH4(+) + hydrogen peroxide  (intracellular)
   Genes: LOC100837848

7. Homogentisate:oxygen 1,2-oxidoreductase (decyclizing), EC 1.13.11.5
   H(+) + 4-maleylacetoacetate <-> homogentisate + dioxygen  (intracellular)
   Genes: LOC100823907

8. Succinate-semialdehyde:NADP+ oxidoreductase, EC 1.2.1.16, 1.2.1.79
   2 H(+) + succinate(2-) + NADPH <-> 4-oxobutanoate + H2O + NADP(+)  (intracellular)
   Genes: LOC100839823

9. Succinate-semialdehyde:NAD+ oxidoreductase, EC 1.2.1.16, 1.2.1.24
   2 H(+) + NADH(2-) + succinate(2-) <-> 4-oxobutanoate + H2O + NAD(+)  (intracellular)
   Genes: LOC100839823

10. 3,4-dihydroxyphenylethyleneglycol:NAD+ oxidoreductase, EC 1.1.1.1
   3,4-dihydroxyphenylethyleneglycol + NAD(+) <-> H(+) + NADH(2-) + 3,4-dihydroxymandelaldehyde  (intracellular)
   Genes: LOC100821142 or LOC100822825 or LOC100828897 or LOC100832659 or LOC100840260 or LOC100840565 or LOC100844236

11. 3,4-Dihydroxy-L-phenylalanine carboxy-lyase, EC 4.1.1.25, 4.1.1.28
   H(+) + L-dopa zwitterion <-> CO(2) + dopamine  (intracellular)
   Genes: LOC100822828 or 100833097 or LOC100834471 or LOC100839095 or LOC100840315

12. L-tyrosine carboxy-lyase (tyramine-forming), EC 4.1.1.25, 4.1.1.28
   H(+) + L-tyrosine zwitterion <-> CO(2) + tyramine  (intracellular)
   Genes: LOC100822828 or 100833097 or LOC100834471 or LOC100839095 or LOC100840315

13. 3-fumarylpyruvate fumarylhydrolase, EC 3.7.1.-, 3.7.1.20, 3.7.1.5
   H2O + 3-fumarylpyruvate <-> H(+) + pyruvate + fumarate(2-)  (intracellular)
   Genes: LOC100837153

14. 4-fumarylacetoacetate fumarylhydrolase, EC 3.7.1.2
   H2O + 4-fumarylacetoacetate(2-) <-> H(+) + acetoacetate + fumarate(2-)  (intracellular)
   Genes: LOC100826040

Genes: LOC100824928, LOC100841334, LOC100822209, LOC100825535, LOC100828620, LOC100831451, LOC100841166, LOC100824909, LOC100826634, LOC100830498, LOC100831644, LOC100833284, LOC100840215, LOC100827679, LOC100839823, LOC100821142, LOC100822825, LOC100828897, LOC100832659, LOC100840260, LOC100840565, LOC100844236, LOC100822828, 100833097, LOC100834471, LOC100839095, LOC100840315, LOC100837153, LOC100823907, LOC100837848, LOC100826040

Subsystem: Tyrosine metabolism